Organism: Idiomarina aquatica. Proteins placed by automatic annotation (unreviewed entries).

Sub-pathway: D-glyceraldehyde 3-phosphate and glycerone phosphate from D-glucose
Step 2 of 4: glucose-6-phosphate isomerase (EC 5.3.1.9). Genes: pgi (DEU29_102154, A0A4R6PQI4)
  alpha-D-glucose 6-phosphate = beta-D-fructose 6-phosphate [RHEA:11816]
Step 3 of 4: 6-phosphofructokinase (EC 2.7.1.11). Genes: DEU29_12032 (A0A4R6NY28)
  beta-D-fructose 6-phosphate + ATP = beta-D-fructose 1,6-bisphosphate + ADP + H(+) [RHEA:16109]
Step 4 of 4: fructose-bisphosphate aldolase (EC 4.1.2.13). Genes: DEU29_10964 (A0A4R6P5G8)
  beta-D-fructose 1,6-bisphosphate = D-glyceraldehyde 3-phosphate + dihydroxyacetone phosphate [RHEA:14729]

Sub-pathway: D-glyceraldehyde 3-phosphate from glycerone phosphate
Step 1 of 1: triose-phosphate isomerase (EC 5.3.1.1). Genes: tpiA (DEU29_104110, A0A4R6PMD0)
  D-glyceraldehyde 3-phosphate = dihydroxyacetone phosphate [RHEA:18585]

Sub-pathway: pyruvate from D-glyceraldehyde 3-phosphate
Step 2 of 5: phosphoglycerate kinase (EC 2.7.2.3). Genes: pgk (DEU29_10963, A0A4R6P487)
  (2R)-3-phosphoglycerate + ATP = (2R)-3-phospho-glyceroyl phosphate + ADP [RHEA:14801]
Step 3 of 5: phosphoglycerate mutase (2,3-diphosphoglycerate-dependent) (EC 5.4.2.11); phosphoglycerate mutase (2,3-diphosphoglycerate-independent) (EC 5.4.2.12). Genes: gpmI (DEU29_1185, A0A4R6NXU2)
  (2R)-2-phosphoglycerate = (2R)-3-phosphoglycerate [RHEA:15901]
Step 4 of 5: phosphopyruvate hydratase (EC 4.2.1.11). Genes: eno (DEU29_10165, A0A4R6PQZ3)
  (2R)-2-phosphoglycerate = phosphoenolpyruvate + H2O [RHEA:10164]
Step 5 of 5: pyruvate kinase (EC 2.7.1.40). Genes: DEU29_101216 (A0A4R6PRC3)
  pyruvate + ATP = phosphoenolpyruvate + ADP + H(+) [RHEA:18157]

Pathway: glycolysis (carbohydrate degradation) in Idiomarina aquatica.
